Pathway: Prodigiosin biosynthesis - Streptomyces nigra
KEGG pathway snz00333
Organism: Streptomyces nigra (Prokaryotes > Bacteria > Actinomycetota > Streptomyces)
Derived from the reference map by orthology, which does not show that the pathway is active here.
Only part of this genome's gene assignments is listed here.
Class: Metabolism > Biosynthesis of other secondary metabolites

[Reactions]
- Malonyl-CoA => Dodecanoyl-[acyl-carrier protein]. Malonyl-CoA + Acetyl-CoA <=> Dodecanoyl-[acyl-carrier protein] (R11671). Catalysed by 3-oxoacyl-[acyl-carrier protein] reductase: DC008_02030, DC008_04570, DC008_04785, fabG (DC008_07275), DC008_07370, DC008_08470, DC008_11875, DC008_20100, DC008_25975; [acyl-carrier-protein] S-malonyltransferase: DC008_10190.
